Organism: Mus musculus (translated from human by orthology)

Regulation collected from pathway and interaction resources:
Binding partners, no direction known: Htt [BioGRID, HINT, HPRD, IntAct; PMID 11035034, 29466333, 33909994, 33961781, 34880419, 37390814, 32814053]

Target: F8a1
Identifier: Q00558
Protein name: 40-kDa huntingtin-associated protein